Threonine biosynthesis in Ornithobacterium rhinotracheale DSM 15997

Genome GCF_000265465.1 (Bacteroidota); 1 of 3 orthologous groups present.

- SrkA, Homoserine kinase (COG2334; EC 2.7.1.39): ORNRH_RS02925 (WP_014790425.1, 341 aa)
Not found in this genome: ThrB (COG0083), ThrC (COG0498)
